Predicted complex DGKA-EEF1AKMT3-GRB7-USP48 and others
Organism: Homo sapiens
Complex Portal accession: CPX-16807

Components:
1. DGKA (Diacylglycerol kinase alpha, UniProt P23743)
2. GRB7 (Growth factor receptor-bound protein 7, UniProt Q14451)
3. USP48 (Ubiquitin carboxyl-terminal hydrolase 48, UniProt Q86UV5)
4. EEF1AKMT3 (EEF1A lysine methyltransferase 3, UniProt Q96AZ1)
5. ZC3H7B (Zinc finger CCCH domain-containing protein 7B, UniProt Q9UGR2)
6. WNK2 (Serine/threonine-protein kinase WNK2, UniProt Q9Y3S1)

hu.MAP: huMAP3_07171.1
Evidence: machine learning method evidence used in automatic assertion (ECO:0008004)